A KEGG organism pathway
Organism: Mariniplasma anaerobium (Prokaryotes > Bacteria > Mycoplasmatota > Mariniplasma)
Derived from the reference map by orthology, which does not show that the pathway is active here.

Genes:
- srfJ (MPAN_006740): glycosyl hydrolase [K01201; EC 3.2.1.45]
- MPAN_009700: N-acetyl-beta-D-glucosaminidase [K12373; EC 3.2.1.52]

Name of this pathway: Lysosome - Mariniplasma anaerobium
KEGG pathway manr04142
Class: Cellular Processes > Transport and catabolism

Lysosomes are membrane-delimited organelles in animal cells serving as the cell's main digestive compartment to which all sorts of macromolecules are delivered for degradation. They contain more than 40 hydrolases in an acidic environment (pH of about 5). After synthesis in the ER, lysosomal enzymes are decorated with mannose-6-phosphate residues, which are recognized by mannose-6-phosphate receptors in the trans-Golgi network. They are packaged into clathrin-coated vesicles and are transported to late endosomes. Substances for digestion are acquired by the lysosomes via a series of processes including endocytosis, phagocytosis, and autophagy.
